A KEGG organism pathway
Organism: Bacteroides pectinophilus (Prokaryotes > Bacteria > Clostridia > unclassified Eubacteriales)
Derived from the reference map by orthology, which does not show that the pathway is active here.

[Reaction sequence 1]
(1) 5-(2-Hydroxyethyl)-4-methylthiazole => 4-Methyl-5-(2-phosphooxyethyl)thiazole. ATP + 5-(2-Hydroxyethyl)-4-methylthiazole <=> ADP + 4-Methyl-5-(2-phosphooxyethyl)thiazole (R04448, EC 2.7.1.50). Catalysed by hydroxyethylthiazole kinase: thiM (NQ488_12245).
(2) New starting compound: 4-Amino-5-hydroxymethyl-2-methylpyrimidine => 4-Amino-2-methyl-5-(phosphooxymethyl)pyrimidine. ATP + 4-Amino-5-hydroxymethyl-2-methylpyrimidine <=> ADP + 4-Amino-2-methyl-5-(phosphooxymethyl)pyrimidine (R03471, EC 2.7.1.49). Catalysed by hydroxymethylpyrimidine/phosphomethylpyrimidine kinase: thiD (NQ488_05035).
(3) 4-Amino-2-methyl-5-(phosphooxymethyl)pyrimidine => 4-Amino-5-hydroxymethyl-2-methylpyrimidine diphosphate. ATP + 4-Amino-2-methyl-5-(phosphooxymethyl)pyrimidine <=> ADP + 4-Amino-5-hydroxymethyl-2-methylpyrimidine diphosphate (R04509, EC 2.7.4.7). Catalysed by hydroxymethylpyrimidine/phosphomethylpyrimidine kinase: thiD.
(4) 4-Amino-5-hydroxymethyl-2-methylpyrimidine diphosphate + 4-Methyl-5-(2-phosphooxyethyl)thiazole => Thiamin monophosphate. 4-Amino-5-hydroxymethyl-2-methylpyrimidine diphosphate + 4-Methyl-5-(2-phosphooxyethyl)thiazole <=> Diphosphate + Thiamin monophosphate (R03223, EC 2.5.1.3). Catalysed by thiamine-phosphate pyrophosphorylase: thiE (NQ488_05040), NQ488_12255.

[Reaction sequence 2 (genes listed for only part of it)]
(1) Glycine + NAD+ => ADP-5-ethyl-4-methylthiazole-2-carboxylate. Reaction R12026. No gene is listed for this step.
(2) ADP-5-ethyl-4-methylthiazole-2-carboxylate => 2-(2-Carboxy-4-methylthiazol-5-yl)ethyl phosphate. Reaction R10711. No gene is listed for this step.
(3) New starting compound: Aminoimidazole ribotide => 4-Amino-2-methyl-5-(phosphooxymethyl)pyrimidine. Aminoimidazole ribotide + S-Adenosyl-L-methionine <=> 4-Amino-2-methyl-5-(phosphooxymethyl)pyrimidine + 5'-Deoxyadenosine + L-Methionine + Formate + CO (R03472, EC 4.1.99.17). Catalysed by phosphomethylpyrimidine synthase: thiC (NQ488_05030).
(4) 4-Amino-2-methyl-5-(phosphooxymethyl)pyrimidine => 4-Amino-5-hydroxymethyl-2-methylpyrimidine diphosphate. Reaction R04509 (thiD), as in step 3 of reaction sequence 1.
(5) 4-Amino-5-hydroxymethyl-2-methylpyrimidine diphosphate + 2-(2-Carboxy-4-methylthiazol-5-yl)ethyl phosphate => Thiamin monophosphate. 4-Amino-5-hydroxymethyl-2-methylpyrimidine diphosphate + 2-(2-Carboxy-4-methylthiazol-5-yl)ethyl phosphate <=> Thiamin monophosphate + Diphosphate + CO2 (R10712, EC 2.5.1.3). Catalysed by thiamine-phosphate pyrophosphorylase: thiE, NQ488_12255.
(6) Thiamin monophosphate => Thiamin diphosphate. Reaction R00617. No gene is listed for this step.

[Further reactions]
  Adenylyl-[sulfur-carrier protein] => Thiocarboxy-[sulfur-carrier protein]. [Enzyme]-S-sulfanylcysteine + Adenylyl-[sulfur-carrier protein] + Reduced acceptor <=> AMP + Thiocarboxy-[sulfur-carrier protein] + [Enzyme]-cysteine + Acceptor (R07461, EC 2.8.1.4). Catalysed by tRNA uracil 4-sulfurtransferase: thiI (NQ488_06905).
  Thiamin monophosphate => Thiamine. Thiamin monophosphate + H2O <=> Thiamine + Orthophosphate (R02135, EC 3.1.3.100). Catalysed by ribosome biogenesis GTPase / thiamine phosphate phosphatase: rsgA (NQ488_06685).
  Thiamine => Thiamin diphosphate. ATP + Thiamine <=> AMP + Thiamin diphosphate (R00619, EC 2.7.6.2). Catalysed by thiamine pyrophosphokinase: NQ488_08060.
  Thiamin diphosphate => Thiamin monophosphate. Thiamin diphosphate + H2O <=> Thiamin monophosphate + Orthophosphate (R00615, EC 3.6.1.-). Catalysed by ribosome biogenesis GTPase / thiamine phosphate phosphatase: rsgA.
  Thiamin diphosphate => Thiamin triphosphate. Thiamin diphosphate + ADP <=> Thiamin triphosphate + AMP (R11319, EC 2.7.4.3). Catalysed by adenylate kinase: NQ488_12520.
  D-Glyceraldehyde 3-phosphate + Pyruvate => 1-Deoxy-D-xylulose 5-phosphate. Pyruvate + D-Glyceraldehyde 3-phosphate <=> 1-Deoxy-D-xylulose 5-phosphate + CO2 (R05636, EC 2.2.1.7). Catalysed by 1-deoxy-D-xylulose-5-phosphate synthase: dxs (NQ488_07550).
  [Enzyme]-cysteine + L-Cysteine => [Enzyme]-S-sulfanylcysteine. [Enzyme]-cysteine + L-Cysteine <=> [Enzyme]-S-sulfanylcysteine + L-Alanine (R07460, EC 2.8.1.7). Catalysed by cysteine desulfurase: nifS (NQ488_06100), NQ488_06900.

This pathway is Thiamine metabolism - Bacteroides pectinophilus.
KEGG pathway bpen00730
Class: Metabolism > Metabolism of cofactors and vitamins

[Modules complete in this genome]
  Thiamine salvage pathway, HMP/HET => TMP (M00899)
